TCA cycle in Halomarina sp. BCD28

Genome GCF_024227715.1 (Euryarchaeota); 10 of 16 orthologous groups present.

- GltA, Citrate synthase (COG0372; EC 2.3.3.16): NKG96_RS01715 (WP_254536739.1, 378 aa), NKG96_RS08535 (WP_254534499.1, 377 aa)
- AcnA, Aconitase A (COG1048; EC 4.2.1.3): NKG96_RS03535 (WP_254537079.1, 657 aa), NKG96_RS19655 (WP_254538784.1, 926 aa)
- Icd, Isocitrate dehydrogenase (COG0538; EC 1.1.1.42): NKG96_RS13300 (WP_254535466.1, 420 aa)
- LeuB, Isocitrate dehydrogenase (COG0473; EC 1.1.1.42): NKG96_RS08920 (WP_254534579.1, 327 aa)
- SucD, Succinyl-CoA synthetase, alpha subunit (COG0074; EC 6.2.1.5): NKG96_RS11470 (WP_254535075.1, 289 aa)
- SucC, Succinyl-CoA synthetase, beta subunit (COG0045; EC 6.2.1.5): NKG96_RS11475 (WP_254535076.1, 380 aa)
- SdhA, Succinate dehydrogenase, flavoprotein subunit (COG1053; EC 1.3.5.1): NKG96_RS11385 (WP_254538143.1, 611 aa)
- SdhB/FrdB, Succinate dehydrogenase, Fe-S protein subunit (COG0479; EC 1.3.5.1): NKG96_RS10350 (WP_254534859.1, 290 aa), NKG96_RS11380 (WP_254535059.1, 294 aa), NKG96_RS19285 (WP_254538584.1, 290 aa)
- FumC, Fumarase hydratase, class II (COG0114; EC 4.2.1.2): NKG96_RS07875 (WP_254537983.1, 472 aa)
- Mdh, Malate dehydrogenase (COG0039; EC 1.1.1.37): NKG96_RS01390 (WP_254536678.1, 304 aa)
Not found in this genome: AcnB (COG1049), IcdM (COG2838), SucA (COG0567), TtdA (COG1951), FumA (COG1838), AllD (COG2055)
